Protein modification > glycosylation > N-linked glycosylation > dolichol-phosphate-linked oligosaccharide precursor assembly > UDP-N-acetylglucosamine-phosphate transferase (ALG7)
Solanum tuberosum, MapMan bin assignment (PLAZA 5.0)

Identifier: 18.1.1.4.1
Parent bin: Protein modification > glycosylation > N-linked glycosylation > dolichol-phosphate-linked oligosaccharide precursor assembly

Genes assigned to this bin (1):
- PGSC0003DMG400012722
